Fructose and mannose metabolism - Sanguibacter sp. HDW7
KEGG pathway sanw00051
Organism: Sanguibacter sp. HDW7 (Prokaryotes > Bacteria > Actinomycetota > Sanguibacter)
Genes are placed on KEGG's reference pathway by orthology. The organism may not use every step.
Class: Metabolism > Carbohydrate metabolism

## GDP-Man biosynthesis, Fru-6P => GDP-Man (module M01000, complete in this genome)
1. D-Fructose 6-phosphate <=> D-Mannose 6-phosphate. D-Mannose 6-phosphate <=> D-Fructose 6-phosphate (R00772, EC 5.3.1.8). Catalysed by mannose-6-phosphate isomerase: manA (G7063_12125).
2. D-Mannose 6-phosphate <=> D-Mannose 1-phosphate (R01818, EC 5.4.2.8). Catalysed by phosphomannomutase: G7063_04365.
3. D-Mannose 1-phosphate => GDP-mannose. GTP + D-Mannose 1-phosphate <=> Diphosphate + GDP-mannose (R00885, EC 2.7.7.13). Catalysed by mannose-1-phosphate guanylyltransferase: G7063_04245.

## Further reactions
* D-Fructose => D-Fructose 6-phosphate. ATP + D-Fructose <=> ADP + D-Fructose 6-phosphate (R00760, EC 2.7.1.4). Catalysed by fructokinase: G7063_10985.
* D-Fructose 6-phosphate => D-Fructose 1,6-bisphosphate. ATP + D-Fructose 6-phosphate <=> ADP + D-Fructose 1,6-bisphosphate (R00756, EC 2.7.1.11). Catalysed by ATP-dependent phosphofructokinase / diphosphate-dependent phosphofructokinase: G7063_07335.
* D-Fructose 6-phosphate <=> D-Fructose 1,6-bisphosphate. Diphosphate + D-Fructose 6-phosphate <=> Orthophosphate + D-Fructose 1,6-bisphosphate (R00764, EC 2.7.1.90). Catalysed by diphosphate-dependent phosphofructokinase: G7063_08720; ATP-dependent phosphofructokinase / diphosphate-dependent phosphofructokinase: G7063_07335.
* D-Fructose 1,6-bisphosphate <=> D-Glyceraldehyde 3-phosphate. D-Fructose 1,6-bisphosphate <=> Glycerone phosphate + D-Glyceraldehyde 3-phosphate (R01068, EC 4.1.2.13). Catalysed by fructose-bisphosphate aldolase, class II: fbaA (G7063_13735).
* D-Glyceraldehyde 3-phosphate <=> Glycerone phosphate (R01015, EC 5.3.1.1). Catalysed by triosephosphate isomerase (TIM): G7063_07410.
* D-Fructose 1-phosphate <=> Glycerone phosphate + D-Glyceraldehyde (R02568, EC 4.1.2.13). Catalysed by fructose-bisphosphate aldolase, class II: fbaA.
* D-Fructose 1-phosphate => D-Fructose 1,6-bisphosphate. ATP + D-Fructose 1-phosphate <=> ADP + D-Fructose 1,6-bisphosphate (R13203, EC 2.7.1.56). Catalysed by 1-phosphofructokinase: G7063_02070, pfkB (G7063_02390).
* D-Fructose => D-Fructose 1-phosphate. Protein N(pi)-phospho-L-histidine + D-Fructose <=> Protein histidine + D-Fructose 1-phosphate (R03232, EC 2.7.1.202). Catalysed by fructose PTS system EIIA component: G7063_02395; fructose PTS system EIIBC or EIIC component: G7063_02400.
* 1,4-beta-D-Mannan => D-Mannose. 1,4-beta-D-Mannan + (n-1) H2O <=> n D-Mannose (R01332, EC 3.2.1.78). Catalysed by mannan endo-1,4-beta-mannosidase: G7063_10220.
* alpha-D-Glucose <=> D-Fructose (R00878, EC 5.3.1.5). Catalysed by xylose isomerase: G7063_12705.
* D-Allose 6-phosphate <=> D-Allulose 6-phosphate (R09030, EC 5.3.1.6). Catalysed by ribose 5-phosphate isomerase B: G7063_05590.
* L-Fuconate => 2-Dehydro-3-deoxy-L-fuconate. L-Fuconate <=> 2-Dehydro-3-deoxy-L-fuconate + H2O (R03688, EC 4.2.1.68). Catalysed by L-fuconate dehydratase: G7063_01970.
* D-Mannitol 1-phosphate <=> Mannitol. D-Mannitol 1-phosphate + H2O <=> Mannitol + Orthophosphate (R02167, EC 3.1.3.22). Catalysed by mannitol-1-/sugar-/sorbitol-6-phosphatase: G7063_04835.

## Modules complete in this genome
* GDP-Man biosynthesis, Fru-6P => GDP-Man (M01000)
